# Protein modification > glycosylation > N-linked glycosylation > dolichol-phosphate-linked oligosaccharide precursor assembly > ALG13-ALG14 UDP-N-acetylglucosamine transferase heterodimer

Organism: Asparagus officinalis
Source: MapMan bin assignment (PLAZA 5.0)

Protein modification > glycosylation > N-linked glycosylation > dolichol-phosphate-linked oligosaccharide precursor assembly > ALG13-ALG14 UDP-N-acetylglucosamine transferase heterodimer > catalytic component ALG13 (2):
evm.TU.AsparagusV1_08.3504.V1.1 evm.TU.AsparagusV1_06.209.V1.1

Identifier: 18.1.1.4.2
Parent bin: Protein modification > glycosylation > N-linked glycosylation > dolichol-phosphate-linked oligosaccharide precursor assembly
Child terms with annotated genes: Protein modification > glycosylation > N-linked glycosylation > dolichol-phosphate-linked oligosaccharide precursor assembly > ALG13-ALG14 UDP-N-acetylglucosamine transferase heterodimer > catalytic component ALG13 (2)
